Menaquinone biosynthesis in Chitinophaga rupis

Class: Quinol/quinone metabolism. Proteins placed by automatic annotation (unreviewed entries).

Sub-pathway: menaquinol from 1,4-dihydroxy-2-naphthoate
Step 2 of 2: demethylmenaquinone methyltransferase (EC 2.1.1.163). Genes: menG (SAMN04488505_10189, A0A1H7GJ74)
  a 2-demethylmenaquinol + S-adenosyl-L-methionine = a menaquinol + S-adenosyl-L-homocysteine + H(+) [RHEA:42640]

Not placed at a step:
Member: futalosine hydrolase (EC 3.2.2.26). Genes: mqnB (SAMN04488505_106312, A0A1H8BQI2)
  futalosine + H2O = dehypoxanthine futalosine + hypoxanthine [RHEA:25904]
Member: aminodeoxyfutalosine synthase (EC 2.5.1.120). Genes: mqnE (SAMN04488505_102414, A0A1H7QS04)
  3-[(1-carboxyvinyl)-oxy]benzoate + S-adenosyl-L-methionine + H2O = 6-amino-6-deoxyfutalosine + hydrogencarbonate + L-methionine + H(+) [RHEA:33075]
Member: 5,8-dihydroxy-2-naphthoate synthase (EC 4.1.99.29). Genes: mqnD (SAMN04488505_106313, A0A1H8BQM2)
  cyclic dehypoxanthinylfutalosinate = 1,4-dihydroxy-6-naphthoate + dihydroxyacetone [RHEA:33087]
Member: chorismate dehydratase (EC 4.2.1.151). Genes: mqnA (SAMN04488505_102992, A0A1H7SRL0)
  chorismate = 3-[(1-carboxyvinyl)-oxy]benzoate + H2O [RHEA:40051]
